One subsystem of Aliivibrio_sp__A11_bc57__testmultiplegenomes_RAST_fbamodel_SEED_model (TheMEMOLab/SalmonMicrobialGenomeAtlas_SMGA), a genome-scale metabolic model of Aliivibrio sp.: 20 reactions and 28 genes.
The model file names no subsystems; reactions are grouped by the subsystem or pathway that their identifiers have in BiGG, VMH, KEGG or MetaCyc, so a group may be only a fragment of its pathway.

- L-Alanine + Glyoxalate <-> Pyruvate + Glycine in the cytosol_0. L-Alanine:glyoxylate aminotransferase (EC 2.6.1.44), encoded by Aliivibrio_sp._A11_bc57__testmultiplegenomes.RAST.CDS.1928.
- 2-Oxoglutarate + L-Alanine <-> Pyruvate + L-Glutamate in the cytosol_0. L-Alanine:2-oxoglutarate aminotransferase (EC 2.6.1.2), encoded by Aliivibrio_sp._A11_bc57__testmultiplegenomes.RAST.CDS.346.
- H2O + NAD + L-Alanine <-> NADH + NH3 + Pyruvate + H+ in the cytosol_0. L-Alanine:NAD+ oxidoreductase (deaminating) (EC 1.4.1.1), encoded by Aliivibrio_sp._A11_bc57__testmultiplegenomes.RAST.CDS.1332.
- L-Glutamine + D-fructose-6-phosphate <-> L-Glutamate + D-Glucosamine phosphate in the cytosol_0. L glutamine D fructose 6 phosphate isomerase deaminating (EC 2.6.1.16), encoded by Aliivibrio_sp._A11_bc57__testmultiplegenomes.RAST.CDS.2453.
- H2O + NAD + L-Glutamate <-> NADH + NH3 + 2-Oxoglutarate + H+ in the cytosol_0. L-Glutamate:NAD+ oxidoreductase (deaminating) (EC 1.4.1.2, 1.4.1.3, 1.4.1.4), encoded by Aliivibrio_sp._A11_bc57__testmultiplegenomes.RAST.CDS.881.
- H2O + NADP + L-Glutamate <-> NADPH + NH3 + 2-Oxoglutarate + H+ in the cytosol_0. L-Glutamate:NADP+ oxidoreductase (deaminating) (EC 1.4.1.3, 1.4.1.4), encoded by (Aliivibrio_sp._A11_bc57__testmultiplegenomes.RAST.CDS.1053 or Aliivibrio_sp._A11_bc57__testmultiplegenomes.RAST.CDS.529 or Aliivibrio_sp._A11_bc57__testmultiplegenomes.RAST.CDS.2689) or Aliivibrio_sp._A11_bc57__testmultiplegenomes.RAST.CDS.2688.
- 2-Oxoglutarate + L-Aspartate <-> L-Glutamate + Oxaloacetate in the cytosol_0. L-Aspartate:2-oxoglutarate aminotransferase (EC 2.6.1.1), encoded by Aliivibrio_sp._A11_bc57__testmultiplegenomes.RAST.CDS.4042 or (Aliivibrio_sp._A11_bc57__testmultiplegenomes.RAST.CDS.3323 or Aliivibrio_sp._A11_bc57__testmultiplegenomes.RAST.CDS.593 or Aliivibrio_sp._A11_bc57__testmultiplegenomes.RAST.CDS.2762).
- ATP + NH3 + L-Glutamate -> ADP + Phosphate + L-Glutamine + H+ in the cytosol_0. L-Glutamate:ammonia ligase (ADP-forming) (EC 6.3.1.2), encoded by Aliivibrio_sp._A11_bc57__testmultiplegenomes.RAST.CDS.2162.
- H2O + ATP + L-Aspartate + L-Glutamine -> PPi + AMP + L-Glutamate + 2 H+ + L-Asparagine in the cytosol_0. L-aspartate:L-glutamine amido-ligase (AMP-forming) (EC 6.3.5.4), encoded by Aliivibrio_sp._A11_bc57__testmultiplegenomes.RAST.CDS.1437.
- L-Glutamate + H+ -> CO2 + GABA in the cytosol_0. L glutamate 1 carboxy lyase 4 aminobutanoate forming (EC 4.1.1.15), encoded by Aliivibrio_sp._A11_bc57__testmultiplegenomes.RAST.CDS.1157 or Aliivibrio_sp._A11_bc57__testmultiplegenomes.RAST.CDS.1343.
- NADP + 2 L-Glutamate <-> NADPH + 2-Oxoglutarate + L-Glutamine + H+ in the cytosol_0. L-Glutamate:NADP+ oxidoreductase (transaminating) (EC 1.4.1.13), encoded by (Aliivibrio_sp._A11_bc57__testmultiplegenomes.RAST.CDS.2689 or Aliivibrio_sp._A11_bc57__testmultiplegenomes.RAST.CDS.1053 or Aliivibrio_sp._A11_bc57__testmultiplegenomes.RAST.CDS.529) and Aliivibrio_sp._A11_bc57__testmultiplegenomes.RAST.CDS.2688.
- H2O + L-Glutamine -> NH3 + L-Glutamate in the cytosol_0. L-Glutamine amidohydrolase (EC 3.5.1.2, 3.5.1.38, 6.3.5.4), encoded by Aliivibrio_sp._A11_bc57__testmultiplegenomes.RAST.CDS.1844 or Aliivibrio_sp._A11_bc57__testmultiplegenomes.RAST.CDS.1779 or Aliivibrio_sp._A11_bc57__testmultiplegenomes.RAST.CDS.1780.
- 2 H2O + NADP + 1-Pyrroline-5-carboxylate <-> NADPH + L-Glutamate + H+ in the cytosol_0. S 1 pyrroline 5 carboxylate NADP plus oxidoreductase (EC 1.5.1.12), encoded by Aliivibrio_sp._A11_bc57__testmultiplegenomes.RAST.CDS.3996.
- H2O + L-Asparagine -> NH3 + L-Aspartate in the cytosol_0. L-Asparagine amidohydrolase (EC 3.5.1.1, 3.5.1.38), encoded by Aliivibrio_sp._A11_bc57__testmultiplegenomes.RAST.CDS.373.
- H2O + O2 + L-Aspartate -> NH3 + H2O2 + Oxaloacetate in the cytosol_0. L-Aspartic acid:oxygen oxidoreductase (deaminating) (EC 1.4.3.16, 1.4.3.2), encoded by Aliivibrio_sp._A11_bc57__testmultiplegenomes.RAST.CDS.2718.
- L-Aspartate <-> D-Aspartate in the cytosol_0. aspartate racemase (EC 5.1.1.13), encoded by Aliivibrio_sp._A11_bc57__testmultiplegenomes.RAST.CDS.523.
- ATP + L-Aspartate + Citrulline -> PPi + AMP + 2 H+ + L-Argininosuccinate in the cytosol_0. L-Citrulline:L-aspartate ligase (AMP-forming) (EC 6.3.4.5), encoded by Aliivibrio_sp._A11_bc57__testmultiplegenomes.RAST.CDS.2513.
- L-Argininosuccinate <-> L-Arginine + Fumarate in the cytosol_0. 2 Nomega L argininosuccinate arginine lyase fumarate forming (EC 4.3.2.1), encoded by Aliivibrio_sp._A11_bc57__testmultiplegenomes.RAST.CDS.2514.
- L-Aspartate <-> NH3 + Fumarate in the cytosol_0. L-Aspartate ammonia-lyase (EC 3.5.1.38, 4.3.1.1), encoded by Aliivibrio_sp._A11_bc57__testmultiplegenomes.RAST.CDS.2464.
- H2O + 2 ATP + CO2 + NH3 -> 2 ADP + Phosphate + 3 H+ + Carbamoylphosphate in the cytosol_0. Carbon dioxide ammonia ligase ADP forming carbamate phosphorylating (EC 6.3.4.16, 6.3.4.16-), encoded by Aliivibrio_sp._A11_bc57__testmultiplegenomes.RAST.CDS.2735.

Genes: Aliivibrio_sp._A11_bc57__testmultiplegenomes.RAST.CDS.2718, Aliivibrio_sp._A11_bc57__testmultiplegenomes.RAST.CDS.1437, Aliivibrio_sp._A11_bc57__testmultiplegenomes.RAST.CDS.346, Aliivibrio_sp._A11_bc57__testmultiplegenomes.RAST.CDS.2514, Aliivibrio_sp._A11_bc57__testmultiplegenomes.RAST.CDS.1928, Aliivibrio_sp._A11_bc57__testmultiplegenomes.RAST.CDS.2453, Aliivibrio_sp._A11_bc57__testmultiplegenomes.RAST.CDS.881, Aliivibrio_sp._A11_bc57__testmultiplegenomes.RAST.CDS.523, Aliivibrio_sp._A11_bc57__testmultiplegenomes.RAST.CDS.2162, Aliivibrio_sp._A11_bc57__testmultiplegenomes.RAST.CDS.2735, Aliivibrio_sp._A11_bc57__testmultiplegenomes.RAST.CDS.1844, Aliivibrio_sp._A11_bc57__testmultiplegenomes.RAST.CDS.1779, Aliivibrio_sp._A11_bc57__testmultiplegenomes.RAST.CDS.1780, Aliivibrio_sp._A11_bc57__testmultiplegenomes.RAST.CDS.1053, Aliivibrio_sp._A11_bc57__testmultiplegenomes.RAST.CDS.529, Aliivibrio_sp._A11_bc57__testmultiplegenomes.RAST.CDS.2689, Aliivibrio_sp._A11_bc57__testmultiplegenomes.RAST.CDS.2688, Aliivibrio_sp._A11_bc57__testmultiplegenomes.RAST.CDS.1332, Aliivibrio_sp._A11_bc57__testmultiplegenomes.RAST.CDS.4042, Aliivibrio_sp._A11_bc57__testmultiplegenomes.RAST.CDS.3323, Aliivibrio_sp._A11_bc57__testmultiplegenomes.RAST.CDS.593, Aliivibrio_sp._A11_bc57__testmultiplegenomes.RAST.CDS.2762, Aliivibrio_sp._A11_bc57__testmultiplegenomes.RAST.CDS.1157, Aliivibrio_sp._A11_bc57__testmultiplegenomes.RAST.CDS.1343, Aliivibrio_sp._A11_bc57__testmultiplegenomes.RAST.CDS.2513, Aliivibrio_sp._A11_bc57__testmultiplegenomes.RAST.CDS.373, Aliivibrio_sp._A11_bc57__testmultiplegenomes.RAST.CDS.2464, Aliivibrio_sp._A11_bc57__testmultiplegenomes.RAST.CDS.3996

Subsystem: Alanine, aspartate and glutamate metabolism